RNA polymerase in Oleidesulfovibrio alaskensis G20

Genome GCF_000012665.1 (Thermodesulfobacteriota); 8 of 16 orthologous groups present.

- RpoA, DNA-directed RNA polymerase, alpha subunit/40 kD subunit (COG0202): DDE_RS10275 (WP_011368119.1, 348 aa)
- RpoB, DNA-directed RNA polymerase, beta subunit/140 kD subunit (COG0085): DDE_RS13745 (WP_011368764.1, 1375 aa)
- RpoC, DNA-directed RNA polymerase, beta' subunit/160 kD subunit (COG0086): DDE_RS13750 (WP_011368765.1, 1386 aa)
- RpoD, DNA-directed RNA polymerase, sigma subunit (sigma70/sigma32) (COG0568): DDE_RS09430 (WP_011367954.1, 589 aa), DDE_RS09740 (WP_011368016.1, 360 aa)
- RpoE, DNA-directed RNA polymerase specialized sigma subunit, sigma24 family (COG1595): DDE_RS08850 (WP_011367848.1, 194 aa)
- RpoN, DNA-directed RNA polymerase specialized sigma subunit, sigma54 homolog (COG1508): DDE_RS08045 (WP_011367698.1, 474 aa)
- RpoZ, DNA-directed RNA polymerase, subunit K/omega (COG1758): DDE_RS01040 (WP_011366396.1, 73 aa)
- FliA, DNA-directed RNA polymerase specialized sigma subunit (COG1191): DDE_RS01685 (WP_011366520.1, 265 aa)
Not found in this genome: RpoE (COG3343), RpoEps (COG5503), RpoF (COG1460), RPB5 (COG2012), RPB7 (COG1095), RPB9 (COG1594), RPB11 (COG1761), RPC10 (COG1996)
